Peptidoglycan recycling in Amazonocrinis nigriterrae CENA67

Class: Cell wall biogenesis. Proteins placed by automatic annotation (unreviewed entries).

Member: anhydro-N-acetylmuramic acid kinase (EC 2.7.1.170). Genes: anmK (I8748_29245, A0A8J7LDZ0)
  1,6-anhydro-N-acetyl-beta-muramate + ATP + H2O = N-acetyl-D-muramate 6-phosphate + ADP + H(+) [RHEA:24952]
